AGORA2 Ruminococcus gnavus ATCC 29149: Lysine metabolism
Organism: Ruminococcus gnavus ATCC 29149
10 reactions and 18 genes.

1. 4-hydroxy-tetrahydrodipicolinate synthase (4HTHDS)
   L-Aspartate 4-semialdehyde + Pyruvate <-> 4-hydroxy-tetrahydrodipicolinate + H2O + H+  (cytosol)
   Genes: 411470.6.1066.peg or 411470.6.1626.peg or 411470.6.3116.peg or 411470.6.793.peg

2. 4-hydroxy-tetrahydrodipicolinate reductase (4HTHDR)
   4-hydroxy-tetrahydrodipicolinate + H+ + NADH <-> H2O + NAD+ + 2,3,4,5-Tetrahydrodipicolinate  (cytosol)
   Genes: 411470.6.3115.peg

3. L,L-diaminopimelate aminotransferase (26DAPLLAT), EC 2.6.1.83
   LL-2,6-Diaminoheptanedioate + 2-Oxoglutarate <-> L-glutamate + H2O + H+ + 2,3,4,5-Tetrahydrodipicolinate  (cytosol)
   Genes: 411470.6.peg.823

4. N-acetyl-L,L-diaminopimelate deacetylase (DAPDA), EC 3.5.1.47
   H2O + N6-Acetyl-LL-2,6-diaminoheptanedioate <-> LL-2,6-Diaminoheptanedioate + Acetate  (cytosol)
   Genes: 411470.6.675_17.peg or 411470.6.959_17.peg

5. diaminopimelate epimerase (DAPE), EC 5.1.1.7
   LL-2,6-Diaminoheptanedioate <-> meso-2,6-Diaminoheptanedioate  (cytosol)
   Genes: 411470.6.2259.peg

6. diaminopimelate decarboxylase (DAPDC), EC 4.1.1.20
   meso-2,6-Diaminoheptanedioate + H+ -> CO2 + L-lysine  (cytosol)
   Genes: 411470.6.peg.450

7. lysine decarboxylase (LYSDC), EC 4.1.1.18
   H+ + L-lysine -> 1,5-Diaminopentane + CO2  (cytosol)
   Genes: 411470.6.peg.3322 or 411470.6.peg.3348

8. dihydrodipicolinate synthase (DHDPS), EC 4.3.3.7
   L-Aspartate 4-semialdehyde + Pyruvate -> 2,3-Dihydrodipicolinate + 2 H2O + H+  (cytosol)
   Genes: 411470.6.peg.1066 or 411470.6.peg.1626 or 411470.6.peg.3116 or 411470.6.peg.793

9. dihydrodipicolinate reductase (NADPH) (DHDPRy), EC 1.3.1.26
   2,3-Dihydrodipicolinate + H+ + NADPH -> NADP+ + 2,3,4,5-Tetrahydrodipicolinate  (cytosol)
   Genes: 411470.6.peg.3115

10. L-2-Amino-6-oxopimelate conversion to 2,3,4,5-Tetrahydrodipicolinate (spontaneous) (L2A6ODs)
   L-2-Amino-6-oxopimelate -> H2O + H+ + 2,3,4,5-Tetrahydrodipicolinate  (cytosol)
   Genes: 411470.6.823_12.peg